Fatty acid biosynthesis in Caenorhabditis remanei

Class: Lipid metabolism. Proteins placed by automatic annotation (unreviewed entries).

Member: 3-hydroxyacyl-[acyl-carrier-protein] dehydratase (EC 4.2.1.59); 3-oxoacyl-[acyl-carrier-protein] reductase (EC 1.1.1.100); beta-ketoacyl-[acyl-carrier-protein] synthase I (EC 2.3.1.41); enoyl-[acyl-carrier-protein] reductase (NADPH, Re-specific) (EC 1.3.1.39); enoyl-[acyl-carrier-protein] reductase (EC 1.3.1.104); oleoyl-[acyl-carrier-protein] hydrolase (EC 3.1.2.14); [acyl-carrier-protein] S-acetyltransferase (EC 2.3.1.38). Genes: Cre-fasn-1 (CRE_29778, E3LVR4)
  a (3R)-hydroxyacyl-[ACP] = a (2E)-enoyl-[ACP] + H2O [RHEA:13097]
  (3R)-hydroxydecanoyl-[ACP] = (2E)-decenoyl-[ACP] + H2O [RHEA:41860]
  a (3R)-hydroxyacyl-[ACP] + NADP(+) = a 3-oxoacyl-[ACP] + NADPH + H(+) [RHEA:17397]
  a fatty acyl-[ACP] + malonyl-[ACP] + H(+) = a 3-oxoacyl-[ACP] + holo-[ACP] + CO2 [RHEA:22836]
  decanoyl-[ACP] + malonyl-[ACP] + H(+) = 3-oxododecanoyl-[ACP] + holo-[ACP] + CO2 [RHEA:41868]
  hexanoyl-[ACP] + malonyl-[ACP] + H(+) = 3-oxooctanoyl-[ACP] + holo-[ACP] + CO2 [RHEA:41836]
  tetradecanoyl-[ACP] + malonyl-[ACP] + H(+) = 3-oxohexadecanoyl-[ACP] + holo-[ACP] + CO2 [RHEA:41900]
  octanoyl-[ACP] + malonyl-[ACP] + H(+) = 3-oxodecanoyl-[ACP] + holo-[ACP] + CO2 [RHEA:41852]
  dodecanoyl-[ACP] + malonyl-[ACP] + H(+) = 3-oxotetradecanoyl-[ACP] + holo-[ACP] + CO2 [RHEA:41884]
  butanoyl-[ACP] + malonyl-[ACP] + H(+) = 3-oxohexanoyl-[ACP] + holo-[ACP] + CO2 [RHEA:41820]
  a 2,3-saturated acyl-[ACP] + NADP(+) = a (2E)-enoyl-[ACP] + NADPH + H(+) [RHEA:22564]
  (3R)-hydroxyhexadecanoyl-[ACP] = (2E)-hexadecenoyl-[ACP] + H2O [RHEA:41908]
  3-oxohexanoyl-[ACP] + NADPH + H(+) = (3R)-hydroxyhexanoyl-[ACP] + NADP(+) [RHEA:41824]
  hexadecanoyl-[ACP] + malonyl-[ACP] + H(+) = 3-oxooctadecanoyl-[ACP] + holo-[ACP] + CO2 [RHEA:41916]
  (3R)-hydroxyoctanoyl-[ACP] = (2E)-octenoyl-[ACP] + H2O [RHEA:41844]
  3-oxobutanoyl-[ACP] + NADPH + H(+) = (3R)-hydroxybutanoyl-[ACP] + NADP(+) [RHEA:41804]
  (3R)-hydroxytetradecanoyl-[ACP] = (2E)-tetradecenoyl-[ACP] + H2O [RHEA:41892]
  3-oxooctanoyl-[ACP] + NADPH + H(+) = (3R)-hydroxyoctanoyl-[ACP] + NADP(+) [RHEA:41840]
  (3R)-hydroxyhexanoyl-[ACP] = (2E)-hexenoyl-[ACP] + H2O [RHEA:41828]
  3-oxodecanoyl-[ACP] + NADPH + H(+) = (3R)-hydroxydecanoyl-[ACP] + NADP(+) [RHEA:41856]
  (3R)-hydroxydodecanoyl-[ACP] = (2E)-dodecenoyl-[ACP] + H2O [RHEA:41876]
  (2E)-butenoyl-[ACP] + NADPH + H(+) = butanoyl-[ACP] + NADP(+) [RHEA:41812]
  (3R)-hydroxybutanoyl-[ACP] = (2E)-butenoyl-[ACP] + H2O [RHEA:41808]
  3-oxohexadecanoyl-[ACP] + NADPH + H(+) = (3R)-hydroxyhexadecanoyl-[ACP] + NADP(+) [RHEA:41904]
  tetradecanoyl-[ACP] + H2O = tetradecanoate + holo-[ACP] + H(+) [RHEA:30123]
  3-oxooctadecanoyl-[ACP] + NADPH + H(+) = (3R)-hydroxyoctadecanoyl-[ACP] + NADP(+) [RHEA:41920]
  (2E)-decenoyl-[ACP] + NADPH + H(+) = decanoyl-[ACP] + NADP(+) [RHEA:41864]
  (2E)-dodecenoyl-[ACP] + NADPH + H(+) = dodecanoyl-[ACP] + NADP(+) [RHEA:41880]
  3-oxododecanoyl-[ACP] + NADPH + H(+) = (3R)-hydroxydodecanoyl-[ACP] + NADP(+) [RHEA:41872]
  (2E)-tetradecenoyl-[ACP] + NADPH + H(+) = tetradecanoyl-[ACP] + NADP(+) [RHEA:41896]
  (2E)-octenoyl-[ACP] + NADPH + H(+) = octanoyl-[ACP] + NADP(+) [RHEA:41848]
  (3R)-hydroxyoctadecanoyl-[ACP] = (2E)-octadecenoyl-[ACP] + H2O [RHEA:41924]
  (2E)-octadecenoyl-[ACP] + NADPH + H(+) = octadecanoyl-[ACP] + NADP(+) [RHEA:41928]
  acetyl-[ACP] + malonyl-[ACP] + H(+) = 3-oxobutanoyl-[ACP] + holo-[ACP] + CO2 [RHEA:41800]
  3-oxotetradecanoyl-[ACP] + NADPH + H(+) = (3R)-hydroxytetradecanoyl-[ACP] + NADP(+) [RHEA:41888]
  (2E)-hexenoyl-[ACP] + NADPH + H(+) = hexanoyl-[ACP] + NADP(+) [RHEA:41832]
  (2E)-hexadecenoyl-[ACP] + NADPH + H(+) = hexadecanoyl-[ACP] + NADP(+) [RHEA:41912]
  holo-[ACP] + acetyl-CoA = acetyl-[ACP] + CoA [RHEA:41788]
  hexadecanoyl-[ACP] + H2O = hexadecanoate + holo-[ACP] + H(+) [RHEA:41932]
Member: 3-hydroxyacyl-[acyl-carrier-protein] dehydratase (EC 4.2.1.59); 3-oxoacyl-[acyl-carrier-protein] reductase (EC 1.1.1.100); beta-ketoacyl-[acyl-carrier-protein] synthase I (EC 2.3.1.41); enoyl-[acyl-carrier-protein] reductase (NADPH, Re-specific) (EC 1.3.1.39); enoyl-[acyl-carrier-protein] reductase (EC 1.3.1.104); oleoyl-[acyl-carrier-protein] hydrolase (EC 3.1.2.14); [acyl-carrier-protein] S-acetyltransferase (EC 2.3.1.38). Genes: FL82_15690 (A0A260ZDQ2)
  a (3R)-hydroxyacyl-[ACP] = a (2E)-enoyl-[ACP] + H2O [RHEA:13097]
  (3R)-hydroxydecanoyl-[ACP] = (2E)-decenoyl-[ACP] + H2O [RHEA:41860]
  a (3R)-hydroxyacyl-[ACP] + NADP(+) = a 3-oxoacyl-[ACP] + NADPH + H(+) [RHEA:17397]
  a fatty acyl-[ACP] + malonyl-[ACP] + H(+) = a 3-oxoacyl-[ACP] + holo-[ACP] + CO2 [RHEA:22836]
  tetradecanoyl-[ACP] + malonyl-[ACP] + H(+) = 3-oxohexadecanoyl-[ACP] + holo-[ACP] + CO2 [RHEA:41900]
  octanoyl-[ACP] + malonyl-[ACP] + H(+) = 3-oxodecanoyl-[ACP] + holo-[ACP] + CO2 [RHEA:41852]
  dodecanoyl-[ACP] + malonyl-[ACP] + H(+) = 3-oxotetradecanoyl-[ACP] + holo-[ACP] + CO2 [RHEA:41884]
  hexanoyl-[ACP] + malonyl-[ACP] + H(+) = 3-oxooctanoyl-[ACP] + holo-[ACP] + CO2 [RHEA:41836]
  decanoyl-[ACP] + malonyl-[ACP] + H(+) = 3-oxododecanoyl-[ACP] + holo-[ACP] + CO2 [RHEA:41868]
  butanoyl-[ACP] + malonyl-[ACP] + H(+) = 3-oxohexanoyl-[ACP] + holo-[ACP] + CO2 [RHEA:41820]
  a 2,3-saturated acyl-[ACP] + NADP(+) = a (2E)-enoyl-[ACP] + NADPH + H(+) [RHEA:22564]
  (3R)-hydroxyhexadecanoyl-[ACP] = (2E)-hexadecenoyl-[ACP] + H2O [RHEA:41908]
  (2E)-butenoyl-[ACP] + NADPH + H(+) = butanoyl-[ACP] + NADP(+) [RHEA:41812]
  3-oxobutanoyl-[ACP] + NADPH + H(+) = (3R)-hydroxybutanoyl-[ACP] + NADP(+) [RHEA:41804]
  (3R)-hydroxyoctanoyl-[ACP] = (2E)-octenoyl-[ACP] + H2O [RHEA:41844]
  (3R)-hydroxybutanoyl-[ACP] = (2E)-butenoyl-[ACP] + H2O [RHEA:41808]
  3-oxooctanoyl-[ACP] + NADPH + H(+) = (3R)-hydroxyoctanoyl-[ACP] + NADP(+) [RHEA:41840]
  (3R)-hydroxyhexanoyl-[ACP] = (2E)-hexenoyl-[ACP] + H2O [RHEA:41828]
  3-oxodecanoyl-[ACP] + NADPH + H(+) = (3R)-hydroxydecanoyl-[ACP] + NADP(+) [RHEA:41856]
  3-oxohexadecanoyl-[ACP] + NADPH + H(+) = (3R)-hydroxyhexadecanoyl-[ACP] + NADP(+) [RHEA:41904]
  (3R)-hydroxydodecanoyl-[ACP] = (2E)-dodecenoyl-[ACP] + H2O [RHEA:41876]
  (3R)-hydroxytetradecanoyl-[ACP] = (2E)-tetradecenoyl-[ACP] + H2O [RHEA:41892]
  3-oxohexanoyl-[ACP] + NADPH + H(+) = (3R)-hydroxyhexanoyl-[ACP] + NADP(+) [RHEA:41824]
  hexadecanoyl-[ACP] + malonyl-[ACP] + H(+) = 3-oxooctadecanoyl-[ACP] + holo-[ACP] + CO2 [RHEA:41916]
  3-oxooctadecanoyl-[ACP] + NADPH + H(+) = (3R)-hydroxyoctadecanoyl-[ACP] + NADP(+) [RHEA:41920]
  (2E)-octadecenoyl-[ACP] + NADPH + H(+) = octadecanoyl-[ACP] + NADP(+) [RHEA:41928]
  (2E)-tetradecenoyl-[ACP] + NADPH + H(+) = tetradecanoyl-[ACP] + NADP(+) [RHEA:41896]
  hexadecanoyl-[ACP] + H2O = hexadecanoate + holo-[ACP] + H(+) [RHEA:41932]
  (2E)-decenoyl-[ACP] + NADPH + H(+) = decanoyl-[ACP] + NADP(+) [RHEA:41864]
  (2E)-dodecenoyl-[ACP] + NADPH + H(+) = dodecanoyl-[ACP] + NADP(+) [RHEA:41880]
  (2E)-octenoyl-[ACP] + NADPH + H(+) = octanoyl-[ACP] + NADP(+) [RHEA:41848]
  (3R)-hydroxyoctadecanoyl-[ACP] = (2E)-octadecenoyl-[ACP] + H2O [RHEA:41924]
  tetradecanoyl-[ACP] + H2O = tetradecanoate + holo-[ACP] + H(+) [RHEA:30123]
  acetyl-[ACP] + malonyl-[ACP] + H(+) = 3-oxobutanoyl-[ACP] + holo-[ACP] + CO2 [RHEA:41800]
  3-oxotetradecanoyl-[ACP] + NADPH + H(+) = (3R)-hydroxytetradecanoyl-[ACP] + NADP(+) [RHEA:41888]
  holo-[ACP] + acetyl-CoA = acetyl-[ACP] + CoA [RHEA:41788]
  3-oxododecanoyl-[ACP] + NADPH + H(+) = (3R)-hydroxydodecanoyl-[ACP] + NADP(+) [RHEA:41872]
  (2E)-hexenoyl-[ACP] + NADPH + H(+) = hexanoyl-[ACP] + NADP(+) [RHEA:41832]
  (2E)-hexadecenoyl-[ACP] + NADPH + H(+) = hexadecanoyl-[ACP] + NADP(+) [RHEA:41912]
Member: very-long-chain (3R)-3-hydroxyacyl-CoA dehydratase (EC 4.2.1.134). Genes: CRE_26953 (E3LPG2), CRE_26700 (E3ML20), FL82_18765 (A0A260YXB0), FL82_11458 (A0A260YZZ7)
  a very-long-chain (3R)-3-hydroxyacyl-CoA = a very-long-chain (2E)-enoyl-CoA + H2O [RHEA:45812]
Other members. Genes: CRE_00725 (E3LE06), CRE_28381 (E3LM23), Cre-elo-9 (CRE_26067, E3LRI3), Cre-elo-4 (CRE_25324, E3LSI4), CRE_12494 (E3M778), Cre-elo-2 (CRE_28818, E3MKA6), Cre-elo-6 (CRE_13454, E3MR24), Cre-elo-5 (CRE_13456, E3MR26), Cre-elo-1 (CRE_01345, E3ND92), Cre-elo-7 (CRE_01346, E3ND93), Cre-elo-3 (CRE_07154, E3NSD2), FL82_12650 (A0A260YMS1), FL82_14516 (A0A260ZKB5), FL82_15007 (A0A260ZL55), FL82_23814 (A0A260ZLK6), FL82_23813 (A0A260ZMS9), FL82_20654 (A0A261A2L9), FL82_04028 (A0A261AJQ6), FL82_04376 (A0A261AMX0), FL82_04378 (A0A261ANI6), FL82_01202 (A0A261B8U8)
